MapMan bin: External stimuli response > temperature > heat response > monogalactosyldiacylglycerol lipase (HIL1)
Species: Manihot esculenta
Database: MapMan bin assignment (MapMan store resource 540)
Identifier: 26.4.2.2
Parent bin: External stimuli response > temperature > heat response

Genes assigned to this bin (1):
- LOC110611164 (uncharacterized LOC110611164)
